# Protein modification > protein folding and quality control > NAC ribosome-associated chaperone complex > beta subunit

Organism: Cyanidioschyzon merolae
Source: MapMan bin assignment (Mercator4 X4, Ensembl Plants 39)

Genes assigned to this bin (1):
- CYME_CML310C (BTF3-like transcription factor)

Identifier: 18.13.3.2
Parent bin: Protein modification > protein folding and quality control > NAC ribosome-associated chaperone complex
